# Cell division > meiotic recombination > DNA strand exchange > RAD51c-XRCC3 accessory DSB repair heterodimer > component RAD51C

Organism: Physcomitrium patens
Source: MapMan bin assignment (MapMan store resource 542)

Genes assigned to this bin (1):
- pp3c5_12400v3.1

Identifier: 13.3.4.3.1
Parent bin: Cell division > meiotic recombination > DNA strand exchange > RAD51c-XRCC3 accessory DSB repair heterodimer
